L-proline degradation into L-glutamate in Pontibacillus halophilus JSM 076056 = DSM 19796

Class: Amino-acid degradation. Proteins placed by automatic annotation (unreviewed entries).

Sub-pathway: L-glutamate from L-proline
Step 1 of 2: proline dehydrogenase (EC 1.5.5.2). Genes: N781_16665 (A0A0A5GMI9)
  L-proline + a quinone = (S)-1-pyrroline-5-carboxylate + a quinol + H(+) [RHEA:23784]
